Adenosylcobalamin biosynthesis in Salmonella enterica subsp. arizonae serovar 62:z4,z23:-

Class: Cofactor biosynthesis. Proteins placed by automatic annotation (unreviewed entries).

Sub-pathway: cob(II)yrinate a,c-diamide from sirohydrochlorin (anaerobic route)
Step 2 of 10: cobalt-factor II C(20)-methyltransferase (EC 2.1.1.151). Genes: SARI_00864 (A9MLS0)
  Co-precorrin-2 + S-adenosyl-L-methionine = Co-precorrin-3 + S-adenosyl-L-homocysteine + H(+) [RHEA:17997]
Step 10 of 10: cobyrinate a,c-diamide synthase (glutamine-hydrolyzing) (EC 6.3.5.11). Genes: cbiA (SARI_00853, A9MLQ9)
  cob(II)yrinate + 2 L-glutamine + 2 ATP + 2 H2O = cob(II)yrinate a,c diamide + 2 L-glutamate + 2 ADP + 2 phosphate + 2 H(+) [RHEA:26289]

Sub-pathway: adenosylcobalamin from cob(II)yrinate a,c-diamide
Step 2 of 7: corrinoid adenosyltransferase (EC 2.5.1.17). Genes: SARI_01242 (A9MQ00)
  2 cob(II)yrinate a,c diamide + reduced [electron-transfer flavoprotein] + 2 ATP = 2 adenosylcob(III)yrinate a,c-diamide + 2 triphosphate + oxidized [electron-transfer flavoprotein] + 3 H(+) [RHEA:11528]
  2 cob(II)alamin + reduced [electron-transfer flavoprotein] + 2 ATP = 2 adenosylcob(III)alamin + 2 triphosphate + oxidized [electron-transfer flavoprotein] + 3 H(+) [RHEA:28671]
Step 2 of 7: corrinoid adenosyltransferase (EC 2.5.1.17). Genes: SARI_02206 (A9MJL5)
  2 cob(II)alamin + reduced [electron-transfer flavoprotein] + 2 ATP = 2 adenosylcob(III)alamin + 2 triphosphate + oxidized [electron-transfer flavoprotein] + 3 H(+) [RHEA:28671]
  2 cob(II)yrinate a,c diamide + reduced [electron-transfer flavoprotein] + 2 ATP = 2 adenosylcob(III)yrinate a,c-diamide + 2 triphosphate + oxidized [electron-transfer flavoprotein] + 3 H(+) [RHEA:11528]
Step 5 of 7: adenosylcobinamide-phosphate guanylyltransferase (EC 2.7.7.62); adenosylcobinamide kinase (EC 2.7.1.156). Genes: SARI_00870 (A9MLS6)
  adenosylcob(III)inamide phosphate + GTP + H(+) = adenosylcob(III)inamide-GDP + diphosphate [RHEA:22712]
  adenosylcob(III)inamide + ATP = adenosylcob(III)inamide phosphate + ADP + H(+) [RHEA:15769]
  adenosylcob(III)inamide + GTP = adenosylcob(III)inamide phosphate + GDP + H(+) [RHEA:15765]

Not placed at a step:
Member: threonine-phosphate decarboxylase (EC 4.1.1.81). Genes: SARI_02288 (A9MKD2)
  O-phospho-L-threonine + H(+) = (R)-1-aminopropan-2-yl phosphate + CO2 [RHEA:11492]
Other members. Genes: SARI_00855 (A9MLR1), SARI_00857 (A9MLR3), SARI_00858 (A9MLR4), SARI_00859 (A9MLR5), SARI_00861 (A9MLR7), SARI_00862 (A9MLR8), cbiM (SARI_00865, A9MLS1)
